Organism: Aquilegia oxysepala
Source: MapMan bin assignment (PLAZA 5.0)

Genes assigned to this bin (1):
- Aqoxy3G02952

MapMan bin: Carbohydrate metabolism > starch metabolism > degradation > dephosphorylation > alpha-amylase-binding scaffold protein (LSF1)
Identifier: 3.2.3.2.3
Parent bin: Carbohydrate metabolism > starch metabolism > degradation > dephosphorylation
